Pathway: RNA polymerase - Sinocyclocheilus grahami (golden-line barbel)
KEGG pathway sgh03020
Organism: Sinocyclocheilus grahami (golden-line barbel) (Eukaryotes > Animals > Fishes > Cypriniformes)
Genes are placed on KEGG's reference pathway by orthology. The organism may not use every step.
Class: Genetic Information Processing > Transcription

Genes
polr1a (107551003): DNA-directed RNA polymerase I subunit RPA1 [K02999; EC 2.7.7.6]
107584303: DNA-directed RNA polymerase I subunit RPA12-like [K03000]
107595594: DNA-directed RNA polymerase I subunit RPA12-like [K03000]
polr1b (107549158): DNA-directed RNA polymerase I subunit RPA2 [K03002; EC 2.7.7.6]
polr1f (107568815): DNA-directed RNA polymerase I subunit RPA43 [K03004]
107571144: DNA-directed RNA polymerase I subunit RPA43-like [K03004]
polr1e (107551566): DNA-directed RNA polymerase I subunit RPA49 [K03005]
107556578: DNA-directed RNA polymerase II subunit RPB1-like [K03006; EC 2.7.7.6]
polr2a (107584383): DNA-directed RNA polymerase II subunit RPB1 isoform X1 [K03006; EC 2.7.7.6]
polr2l (107591298): DNA-directed RNA polymerases I, II, and III subunit RPABC5 [K03007]
107600757: DNA-directed RNA polymerases I, II, and III subunit RPABC5 [K03007]
polr2j (107587688): DNA-directed RNA polymerase II subunit RPB11-a [K03008]
107595521: DNA-directed RNA polymerase II subunit RPB11-a-like [K03008]
polr2k (107550080): DNA-directed RNA polymerases I, II, and III subunit RPABC4 [K03009]
107552306: DNA-directed RNA polymerases I, II, and III subunit RPABC4-like [K03009]
107562371: LOW QUALITY PROTEIN: DNA-directed RNA polymerase II subunit RPB2-like [K03010; EC 2.7.7.6]
107587058: DNA-directed RNA polymerase II subunit RPB2 isoform X1 [K03010; EC 2.7.7.6]
107573002: DNA-directed RNA polymerase II subunit RPB3-like [K03011]
107579873: DNA-directed RNA polymerase II subunit RPB3-like [K03011]
polr2c (107589219): DNA-directed RNA polymerase II subunit RPB3 isoform X1 [K03011]
polr2d (107562867): DNA-directed RNA polymerase II subunit RPB4 [K03012]
107592678: DNA-directed RNA polymerases I, II, and III subunit RPABC1-like [K03013]
107596300: DNA-directed RNA polymerases I, II, and III subunit RPABC1-like [K03013]
polr2eb (107599482): DNA-directed RNA polymerases I, II, and III subunit RPABC1 [K03013]
polr2f (107561200): DNA-directed RNA polymerases I, II, and III subunit RPABC2 [K03014]
polr2g (107563608): DNA-directed RNA polymerase II subunit RPB7 [K03015]
107598343: DNA-directed RNA polymerase II subunit RPB7-like [K03015]
107569681: DNA-directed RNA polymerases I, II, and III subunit RPABC3 [K03016]
107570459: DNA-directed RNA polymerases I, II, and III subunit RPABC3-like [K03016]
polr2i (107557828): DNA-directed RNA polymerase II subunit RPB9 [K03017]
polr3a (107595206): LOW QUALITY PROTEIN: DNA-directed RNA polymerase III subunit RPC1 [K03018; EC 2.7.7.6]
polr3k (107577807): DNA-directed RNA polymerase III subunit RPC10 [K03019]
polr1d (107572336): DNA-directed RNA polymerases I and III subunit RPAC2-like [K03020]
polr3b (107553942): DNA-directed RNA polymerase III subunit RPC2 [K03021; EC 2.7.7.6]
polr3h (107572276): DNA-directed RNA polymerase III subunit RPC8 [K03022]
107596706: DNA-directed RNA polymerase III subunit RPC3-like [K03023]
polr3c (107598436): DNA-directed RNA polymerase III subunit RPC3 [K03023]
107550194: DNA-directed RNA polymerase III subunit RPC7-like [K03024]
107553929: DNA-directed RNA polymerase III subunit RPC7-like [K03024]
107592290: DNA-directed RNA polymerase III subunit RPC7-like [K03024]
polr3gl (107592420): DNA-directed RNA polymerase III subunit RPC7-like isoform X1 [K03024]
107598238: DNA-directed RNA polymerase III subunit RPC7-like isoform X1 [K03024]
polr3f (107563530): DNA-directed RNA polymerase III subunit RPC6 [K03025]
polr3d (107556235): DNA-directed RNA polymerase III subunit RPC4 [K03026]
107596590: DNA-directed RNA polymerase III subunit RPC4-like [K03026]
polr1c (107588738): DNA-directed RNA polymerases I and III subunit RPAC1 isoform X1 [K03027]
107562668: DNA-directed RNA polymerase III subunit RPC5-like [K14721]
polr3e (107595654): DNA-directed RNA polymerase III subunit RPC5 [K14721]
polr2m (107585982): DNA-directed RNA polymerase II subunit GRINL1A-like [K21987]
107593020: DNA-directed RNA polymerase II subunit GRINL1A-like [K21987]
107570810: DNA-directed RNA polymerase III subunit RPC9-like isoform X1 [K25304]
polr1g (107589718): LOW QUALITY PROTEIN: DNA-directed RNA polymerase I subunit RPA34 [K25436]
